L-valine biosynthesis in Bifidobacterium tibiigranuli

Class: Amino-acid biosynthesis. Proteins placed by automatic annotation (unreviewed entries).

Sub-pathway: L-valine from pyruvate
Step 1 of 4: acetolactate synthase (EC 2.2.1.6). Genes: DDE84_05095 (A0A5N6S2R5), DDE84_05090 (A0A5N6S381)
  2 pyruvate + H(+) = (2S)-2-acetolactate + CO2 [RHEA:25249]
Step 2 of 4: ketol-acid reductoisomerase (NADP(+)) (EC 1.1.1.86); ketol-acid reductoisomerase [NAD(P)(+)] (EC 1.1.1.383). Genes: ilvC (DDE84_03980, A0A5N6S4J1)
  (2R)-2,3-dihydroxy-3-methylbutanoate + NADP(+) = (2S)-2-acetolactate + NADPH + H(+) [RHEA:22068]
  (2R,3R)-2,3-dihydroxy-3-methylpentanoate + NADP(+) = (S)-2-ethyl-2-hydroxy-3-oxobutanoate + NADPH + H(+) [RHEA:13493]
Step 3 of 4: dihydroxy-acid dehydratase (EC 4.2.1.9). Genes: ilvD (DDE84_09080, A0A5N6RYT7)
  (2R,3R)-2,3-dihydroxy-3-methylpentanoate = (S)-3-methyl-2-oxopentanoate + H2O [RHEA:27694]
  (2R)-2,3-dihydroxy-3-methylbutanoate = 3-methyl-2-oxobutanoate + H2O [RHEA:24809]
Step 4 of 4: branched-chain-amino-acid transaminase (EC 2.6.1.42). Genes: DDE84_00520 (A0A5N6S7J1)
  L-isoleucine + 2-oxoglutarate = (S)-3-methyl-2-oxopentanoate + L-glutamate [RHEA:24801]
  L-valine + 2-oxoglutarate = 3-methyl-2-oxobutanoate + L-glutamate [RHEA:24813]
  L-leucine + 2-oxoglutarate = 4-methyl-2-oxopentanoate + L-glutamate [RHEA:18321]
